L-serine biosynthesis in Gordonia crocea

Class: Amino-acid biosynthesis. Proteins placed by automatic annotation (unreviewed entries).

Sub-pathway: L-serine from 3-phospho-D-glycerate
Step 1 of 3: phosphoglycerate dehydrogenase (EC 1.1.1.95); 2-oxoglutarate reductase (EC 1.1.1.399). Genes: serA (nbrc107697_24320, A0A7I9UZR7)
  (2R)-3-phosphoglycerate + NAD(+) = 3-phosphooxypyruvate + NADH + H(+) [RHEA:12641]
  (R)-2-hydroxyglutarate + NAD(+) = 2-oxoglutarate + NADH + H(+) [RHEA:49612]
Step 2 of 3: phosphoserine transaminase (EC 2.6.1.52). Genes: serC (nbrc107697_09590, A0A7I9UVW4)
  O-phospho-L-serine + 2-oxoglutarate = 3-phosphooxypyruvate + L-glutamate [RHEA:14329]
  4-(phosphooxy)-L-threonine + 2-oxoglutarate = (R)-3-hydroxy-2-oxo-4-phosphooxybutanoate + L-glutamate [RHEA:16573]
Step 3 of 3: phosphoserine phosphatase (EC 3.1.3.3). Genes: nbrc107697_23820 (A0A7I9UZL6)
  O-phospho-L-serine + H2O = L-serine + phosphate [RHEA:21208]
  O-phospho-D-serine + H2O = D-serine + phosphate [RHEA:24873]
